Folate transport and metabolism - Enterocloster bolteae
KEGG pathway cbol04981
Organism: Enterocloster bolteae (Prokaryotes > Bacteria > Clostridia > Enterocloster)
Derived from the reference map by orthology, which does not show that the pathway is active here.
Class: Organismal Systems > Digestive system

Genes:
* CGC65_27480: 5-formyltetrahydrofolate cyclo-ligase [K01934; EC 6.3.3.2]
* CGC65_08340: dihydrofolate reductase [K00287; EC 1.5.1.3]
* CGC65_08345: diacylglycerol kinase [K00287; EC 1.5.1.3]
* glyA (CGC65_05265): serine hydroxymethyltransferase [K00600; EC 2.1.2.1]
* glyA (CGC65_10720): serine hydroxymethyltransferase [K00600; EC 2.1.2.1]
* thyA (CGC65_08335): thymidylate synthase [K00560; EC 2.1.1.45]
* CGC65_17920: homocysteine methyltransferase [K00548; EC 2.1.1.13]
